# Protein biosynthesis > ribosome biogenesis > rRNA biosynthesis > ITS1 rRNA removal > assembly factor (BRX1)

Organism: Erigeron canadensis
Source: MapMan bin assignment (PLAZA 5.0)

Genes assigned to this bin (1):
- ECA236G4345

Identifier: 17.1.1.8.1
Parent bin: Protein biosynthesis > ribosome biogenesis > rRNA biosynthesis > ITS1 rRNA removal
